Organism: Marinobacter nitratireducens. Proteins placed by automatic annotation (unreviewed entries).

Sub-pathway: 3-deoxy-D-manno-octulosonate from D-ribulose 5-phosphate
Step 2 of 3: 3-deoxy-8-phosphooctulonate synthase (EC 2.5.1.55). Genes: kdsA (D777_01416, A0A072N699)
  D-arabinose 5-phosphate + phosphoenolpyruvate + H2O = 3-deoxy-alpha-D-manno-2-octulosonate-8-phosphate + phosphate [RHEA:14053]

Pathway: 3-deoxy-D-manno-octulosonate biosynthesis (carbohydrate biosynthesis) in Marinobacter nitratireducens.
